Organism: Brevundimonas variabilis. Proteins placed by automatic annotation (unreviewed entries).

Member: acyl phosphate:glycerol-3-phosphate acyltransferase (EC 2.3.1.275). Genes: plsY (GGR13_001401, A0A7W9CIH3)
  an acyl phosphate + sn-glycerol 3-phosphate = a 1-acyl-sn-glycero-3-phosphate + phosphate [RHEA:34075]
Member: phosphate acyltransferase (EC 2.3.1.274). Genes: plsX (GGR13_001095, A0A7W9FDK6)
  a fatty acyl-[ACP] + phosphate = an acyl phosphate + holo-[ACP] [RHEA:42292]

Pathway: phospholipid metabolism (lipid metabolism) in Brevundimonas variabilis.
